Gluconeogenesis in Mycetocola tolaasinivorans

Class: Carbohydrate biosynthesis. Proteins placed by automatic annotation (unreviewed entries).

Member: phosphoenolpyruvate carboxykinase (GTP) (EC 4.1.1.32). Genes: pckG (D9V32_07045, A0A3L7A713)
  oxaloacetate + GTP = phosphoenolpyruvate + GDP + CO2 [RHEA:10388]
Member: fructose-bisphosphatase (EC 3.1.3.11). Genes: D9V32_05825 (A0A3L7A895), glpX (D9V32_05830, A0A3L7A957)
  beta-D-fructose 1,6-bisphosphate + H2O = beta-D-fructose 6-phosphate + phosphate [RHEA:11064]
Member: triose-phosphate isomerase (EC 5.3.1.1). Genes: tpiA (D9V32_13025, A0A3L7A1U8)
  D-glyceraldehyde 3-phosphate = dihydroxyacetone phosphate [RHEA:18585]
Member: pyruvate carboxylase (EC 6.4.1.1). Genes: D9V32_01585 (A0A3L7ADG0)
  hydrogencarbonate + pyruvate + ATP = oxaloacetate + ADP + phosphate + H(+) [RHEA:20844]
